Organism: Fusarium coffeatum. Proteins placed by automatic annotation (unreviewed entries).

Other members. Genes: FIESC28_11621 (A0A366QH38), FIESC28_05346 (A0A366RSJ8)

Pathway: biotin biosynthesis (cofactor biosynthesis) in Fusarium coffeatum.
